MapMan bin: RNA biosynthesis > DNA-dependent RNA polymerase complexes > RNA polymerase I/II/III/IV/V shared components
Species: Physcomitrium patens
Database: MapMan bin assignment (MapMan store resource 542)
Identifier: 15.1.6
Parent bin: RNA biosynthesis > DNA-dependent RNA polymerase complexes
Child terms with annotated genes: RNA biosynthesis > DNA-dependent RNA polymerase complexes > RNA polymerase I/II/III/IV/V shared components > subunit NRP-ABCDE6 (1); RNA biosynthesis > DNA-dependent RNA polymerase complexes > RNA polymerase I/II/III/IV/V shared components > subunit NRP-ABCDE8 (1); RNA biosynthesis > DNA-dependent RNA polymerase complexes > RNA polymerase I/II/III/IV/V shared components > subunit NRP-ABCDE10 (1); RNA biosynthesis > DNA-dependent RNA polymerase complexes > RNA polymerase I/II/III/IV/V shared components > subunit NRP-ABCDE12 (1)

RNA biosynthesis > DNA-dependent RNA polymerase complexes > RNA polymerase I/II/III/IV/V shared components > subunit NRP-ABCDE6 (1):
pp3c16_17050v3.1

RNA biosynthesis > DNA-dependent RNA polymerase complexes > RNA polymerase I/II/III/IV/V shared components > subunit NRP-ABCDE8 (1):
pp3c2_14410v3.1

RNA biosynthesis > DNA-dependent RNA polymerase complexes > RNA polymerase I/II/III/IV/V shared components > subunit NRP-ABCDE10 (1):
- pp3c1_41980v3.1

RNA biosynthesis > DNA-dependent RNA polymerase complexes > RNA polymerase I/II/III/IV/V shared components > subunit NRP-ABCDE12 (1):
pp3c24_13920v3.1
